One subsystem of AGORA2 Veillonella atypica ACS 134 V Col7a, a genome-scale metabolic model of Veillonella atypica ACS 134 V Col7a, version 2.01: 31 reactions and 29 genes.

- NAD+ + (S)-3-Sulfolactate <-> NADH + 3-Sulfopyruvate in the cytosol. (R)-2-Hydroxyacid:NAD+ oxidoreductase, encoded by O3598_RS07650.
- NADP+ + (S)-3-Sulfolactate <-> NADPH + 3-Sulfopyruvate in the cytosol. (R)-2-Hydroxyacid:NADP+ oxidoreductase, encoded by O3598_RS07650.
- NADH + 3-Sulfopyruvate <-> 3-Sulfolactate + NAD+ in the cytosol. 3-sulfolactate:NAD+ oxidoreductase, encoded by O3598_RS07650.
- 3-Sulfolactate <-> H+ + Pyruvate + Sulfite in the cytosol. 3-sulfolactate bisulfite-lyase, encoded by HMPREF9684_RS04295 or O3598_RS08875.
- O-Acetyl-L-homoserine + Reduced thioredoxin + thiosulfate(2-) <-> Acetate + H+ + L-homocysteine + Sulfite + Oxidized thioredoxin in the cytosol. O-Acetyl-L-homoserine acetate-lyase (EC 2.5.1.49), encoded by HMPREF9684_RS08635.
- O-Acetyl-L-serine + Reduced thioredoxin + thiosulfate(2-) <-> Acetate + L-cysteine + H+ + Sulfite + Oxidized thioredoxin in the cytosol. cysteine synthase (Thiosulfate) (EC 2.5.1.47), encoded by HMPREF9684_RS02145.
- L-cysteine + H2O -> Hydrogen sulfide + Ammonium + Pyruvate in the cytosol. Cysteine Desulfhydrase (EC 4.4.1.1), encoded by WP_005381633.1 or HMPREF9684_RS08645.
- O-Acetyl-L-homoserine + Hydrogen sulfide -> Acetate + H+ + L-homocysteine in the cytosol. O-acetylhomoserine (thiol)-lyase (EC 2.5.1.49), encoded by 866778.4.1654.peg.
- S-Adenosyl-L-homocysteine + H2O <-> Adenosine + L-homocysteine in the cytosol. Adenosylhomocysteinase (EC 3.3.1.1), encoded by HMPREF9684_RS02870 or WP_005379934.1.
- L-homocysteine + L-serine -> L-cystathionine + H2O in the cytosol. Cystathionine Beta-Synthase (EC 4.2.1.22), encoded by 866778.4.421_5.peg.
- L-cystathionine + H2O -> L-homocysteine + Ammonium + Pyruvate in the cytosol. cystathionine b-lyase (EC 4.4.1.8), encoded by 866778.4.1656_18.peg.
- S-Adenosyl-L-methionine + L-homocysteine -> S-Adenosyl-L-homocysteine + H+ + L-methionine in the cytosol. homocysteine S-methyltransferase (EC 2.1.1.10), encoded by 866778.4.754.peg.
- 5 Methyltetrahydropteroyltri L glutamate + S-Adenosyl-L-homocysteine + H+ <-> S-Adenosyl-L-methionine + Tetrahydropteroyltri L glutamate in the cytosol. Methyltransferase (EC 2.1.1.-), encoded by WP_005380864.1.
- 3 S-Adenosyl-L-methionine <-> 3 5-Methylthioadenosine + 4 H+ + Nicotianamine in the cytosol. S-adenosyl-L-methionine:S-adenosyl-L-methionine 3-amino-3-carboxypropyltransferase, encoded by HMPREF9684_RS02145.
- ATP + H2O + L-methionine -> S-Adenosyl-L-methionine + phosphate + Diphosphate in the cytosol. Methionine Adenosyltransferase (EC 2.5.1.6), encoded by HMPREF9684_RS00970.
- L-Methionine Sulfoxide + Reduced thioredoxin <-> H2O + L-methionine + Oxidized thioredoxin in the cytosol. L-methionine-S-oxide reductase, reversible (EC 1.8.4.13, 1.8.4.14), encoded by HMPREF9684_RS05890.
- L-homocysteine + S-Methyl-L-methionine -> H+ + 2 L-methionine in the cytosol. Homocysteine Methyltransferase (EC 2.1.1.10), encoded by WP_005380266.1 or HMPREF9684_RS03840.
- 5-Methyltetrahydrofolate + L-homocysteine -> H+ + L-methionine + 5,6,7,8-Tetrahydrofolate in the cytosol. Methionine Synthase (EC 2.1.1.13), encoded by 866778.4.236.peg.
- 5 Methyltetrahydropteroyltri L glutamate + L-homocysteine -> L-methionine + Tetrahydropteroyltri L glutamate in the cytosol. 5 methyltetrahydropteroyltriglutamate homocysteine S methyltransferase (EC 2.1.1.14), encoded by 866778.4.1142_20.peg.
- L-cysteine + O-Succinyl-L-homoserine <-> L-cystathionine + H+ + Succinate in the cytosol. O-succinylhomoserine lyase reversible (EC 4.2.99.9), encoded by HMPREF9684_RS08650.
- O-Acetyl-L-serine + Hydrogen sulfide -> Acetate + L-cysteine + H+ in the cytosol. cysteine synthase (EC 2.5.1.47), encoded by 866778.4.421_5.peg.
- O-Acetyl-L-homoserine + L-cysteine -> Acetate + L-cystathionine + H+ in the cytosol. O-Acetyl-L-homoserine succinate-lyase (adding cysteine) (EC 2.5.1.48), encoded by 866778.4.1657.peg.
- Hydrogen sulfide + O-Succinyl-L-homoserine -> H+ + L-homocysteine + Succinate in the cytosol. O-succinylhomoserine lyase (H2S), irreversible (EC 4.2.99.9), encoded by HMPREF9684_RS08635.
- 3-mercaptopyruvate + Sulfite -> Pyruvate + thiosulfate(2-) in the cytosol. 3-Mercaptopyruvate:Cyanide Sulfurtransferase (EC 2.8.1.2), encoded by HMPREF9684_RS01780.
- NADP+ + (2R)-3-Sulfolactate <-> H+ + NADPH + 3-Sulfopyruvate in the cytosol. (R)-2-hydroxyacid:NADP+ oxidoreductase, encoded by O3598_RS07650.
- L-homoserine + Succinyl-CoA -> CoA + O-Succinyl-L-homoserine in the cytosol. homoserine O-succinyltransferase (EC 2.3.1.46), encoded by 866778.4.1655.peg.
- H2O + O-Succinyl-L-homoserine -> 2-Oxobutanoate + H+ + Ammonium + Succinate in the cytosol. O-succinylhomoserine lyase (elimination), encoded by HMPREF9684_RS08650.
- 3-Mercaptolactate + NAD+ <-> H+ + 3-mercaptopyruvate + NADH in the cytosol. 3-Mercaptolactate:NAD+ Oxidoreductase (EC 1.1.1.27), encoded by HMPREF9684_RS02560 or WP_005379823.1.
- hydrogen cyanide + 3-mercaptopyruvate -> H+ + Pyruvate + thiocyanate in the cytosol. 3-Mercaptopyruvate Sulfurtransferase (EC 2.8.1.2), encoded by HMPREF9684_RS01780.
- Acetyl-CoA + L-serine -> O-Acetyl-L-serine + CoA in the cytosol. Serine acetyltransferase (EC 2.3.1.30), encoded by 866778.4.660_1.peg.
- L-serine -> Ammonium + Pyruvate in the cytosol. L-Serine Ammonia-Lyase Ec:4.3.1.17, encoded by HMPREF9684_RS02740 and HMPREF9684_RS02735.

Subsystem: Methionine and cysteine metabolism